Non-phosphorylated Entner-Doudoroff pathway in Lactococcus lactis sub lactis Il1403

Genome GCF_000006865.1 (Bacilli); 4 of 11 orthologous groups present.

- Gdh, Glucose 1-dehydrogenase (COG1063; EC 1.1.1.47): L_RS04710 (WP_010905613.1, 356 aa), L_RS08085 (WP_010906031.1, 348 aa)
  (1) D-glucose + NADP(+) = D-glucono-1,5-lactone + NADPH + H(+). (2) D-glucose + NAD(+) = D-glucono-1,5-lactone + NADH + H(+)
- GntF, Gluconate kinase (COG1070; EC 2.7.1.12): L_RS07870 (WP_010906011.1, 501 aa), L_RS11465 (WP_010906368.1, 519 aa)
  D-gluconate + ATP = 6-phospho-D-gluconate + ADP + H(+)
- Gad, Gluconate dehydratase (COG4948; EC 4.2.1.39): L_RS03875 (WP_010905532.1, 367 aa)
  D-gluconate = 2-dehydro-3-deoxy-D-gluconate + H2O
- GarK, Glycerate 2-kinase (COG1929; EC 2.7.1.165): L_RS04515 (WP_010905594.1, 385 aa)
  (R)-glycerate + ATP = (2R)-2-phosphoglycerate + ADP + H(+)
Not found in this genome: Gld (COG2303), Gnl (COG3386), GntK (COG3265), CutA (COG1529), CutB (COG1319), CutC (COG2080), GckA (COG2379)
